Lipoprotein biosynthesis (N-acyl transfer) in Glaciihabitans arcticus

Class: Protein modification. Proteins placed by automatic annotation (unreviewed entries).

Member: apolipoprotein N-acyltransferase (EC 2.3.1.269). Genes: lnt (EYE40_03845, A0A4V2JER7)
  N-terminal S-1,2-diacyl-sn-glyceryl-L-cysteinyl-[lipoprotein] + a glycerophospholipid = N-acyl-S-1,2-diacyl-sn-glyceryl-L-cysteinyl-[lipoprotein] + a 2-acyl-sn-glycero-3-phospholipid + H(+) [RHEA:48228]
